lipoate biosynthesis and incorporation I

Organism: Solanum lycopersicum
Source: LycoCyc Gramene table (computationally predicted pathway/genome database)

Identifier: PWY0-501
Pathway class: Lipoate Biosynthesis and Salvage
Linked pathways: an octanoyl-[acp] -> palmitate biosynthesis II (bacteria and plants); an octanoyl-[acp] -> palmitate biosynthesis II (bacteria and plants)
Evidence in the reference record: experimental

Summary (from the reference record of this pathway):
In Arabidopsis, elements of the pathway for lipoate biosynthesis appear to be present in both chloroplasts and mitochondria [PMID 12062419]. Lipoate synthase is found in both of these organelles [PMID 9808738, 12062419]. There is also evidence that octanoyl-ACP is produced in spinach [PMID 1988450] and pea [PMID 10671542].

Reaction steps:
1. an octanoyl-[acp] + a [lipoyl-carrier protein]-L-lysine => a [lipoyl-carrier protein] N6-octanoyl-L-lysine + a soluble [acyl-carrier protein] + H+ (EC 2.3.1.181; RXN0-947)
   no enzyme is linked to this step in the database
2. 2 S-adenosyl-L-methionine + a [lipoyl-carrier protein] N6-octanoyl-L-lysine + an [Fe-S] cluster scaffold protein carrying a [4Fe-4S]+2 cluster + 6 H+ + 2 reduced ferredoxin [iron-sulfur] cluster => a [lipoyl-carrier protein]-N6-[(R)-dihydrolipoyl]-L-lysine + 2 5'-deoxyadenosine + 2 L-methionine + an [Fe-S] cluster scaffold protein + 2 S2- + 4 Fe2+ + 2 oxidized ferredoxin [iron-sulfur] cluster (EC 2.8.1.8; RXN0-949)
   enzyme: lipoic acid synthase, encoded by SGN-U577509, SGN-U572415, SGN-U594915

Genes (3): SGN-U577509, SGN-U572415, SGN-U594915
